Glycine, serine and threonine metabolism in Flavobacteria bacterium BBFL7
Subsystem of Flavobacteria_sp._BBFL7_SEED_model (yw595/SEED), a genome-scale metabolic model of Flavobacteria bacterium BBFL7. It holds 15 reactions and 21 genes.
The model file names no subsystems; reactions are grouped by the subsystem or pathway that their identifiers have in BiGG, VMH, KEGG or MetaCyc, so a group may be only a fragment of its pathway.

1. Succinyl-CoA:glycine C-succinyl-transferase(decarboxylating), EC 2.3.1.37
   Acetyl-CoA + Glycine <-> CoA + L-2-Amino-acetoacetate  (cytosol)
   Genes: (peg.72) or (peg.2563)

2. ATP:L-aspartate 4-phosphotransferase, EC 2.7.2.4
   ATP + L-Aspartate + H+ <-> ADP + 4-Phospho-L-aspartate  (cytosol)
   Genes: (peg.2649) or (peg.2705) or (peg.166)

3. L-Aspartate-4-semialdehyde:NADP+ oxidoreductase (phosphorylating), EC 1.2.1.11
   NADPH + 4-Phospho-L-aspartate -> NADP + Phosphate + L-Aspartate4-semialdehyde  (cytosol)
   Genes: peg.2304

4. L-Homoserine:NADP+ oxidoreductase, EC 1.1.1.3
   NADP + L-Homoserine <-> NADPH + H+ + L-Aspartate4-semialdehyde  (cytosol)
   Genes: (peg.1216) or (peg.2705)

5. L-Homoserine:NAD+ oxidoreductase, EC 1.1.1.3
   NAD + L-Homoserine <-> NADH + H+ + L-Aspartate4-semialdehyde  (cytosol)
   Genes: (peg.1216) or (peg.2705)

6. L-Cystathionine Lysteine-lyase (deaminating), EC 4.4.1.1
   H2O + Cystathionine -> NH3 + L-Cysteine + 2-Oxobutyrate  (cytosol)
   Genes: (peg.1449) or (peg.2598)

7. 3-Phosphoserine:2-oxoglutarate aminotransferase, EC 2.6.1.52
   2-Oxoglutarate + phosphoserine <-> L-Glutamate + 3-Phosphonooxypyruvate  (cytosol)
   Genes: peg.242

8. 3-Phospho-D-glycerate:NAD+ 2-oxidoreductase, EC 1.1.1.95
   NAD + 3-Phosphoglycerate <-> NADH + H+ + 3-Phosphonooxypyruvate  (cytosol)
   Genes: (peg.2655) or (peg.241)

9. ATP:(R)-glycerate 3-phosphotransferase, EC 2.7.1.31
   ATP + Glycerate <-> ADP + 3-Phosphoglycerate  (cytosol)
   Genes: AUTOCOMPLETION

10. L-serine ammonia-lyase, EC 4.3.1.15
   L-Serine -> NH3 + Pyruvate  (cytosol)
   Genes: peg.179

11. L-Serine hydro-lyase (adding indoleglycerol-phosphate), EC 4.2.1.20
   L-Serine + Indoleglycerol phosphate <-> H2O + L-Tryptophan + Glyceraldehyde3-phosphate  (cytosol)
   Genes: peg.1722 and peg.1723

12. S-aminomethyldihydrolipoylprotein:(6S)-tetrahydrofolate, EC 2.1.2.10
   Tetrahydrofolate + S-Aminomethyldihydrolipoylprotein -> NH3 + 5-10-Methylenetetrahydrofolate + Dihydrolipolprotein  (cytosol)
   Genes: peg.1163 and peg.2042

13. 5,10-Methylenetetrahydrofolate:glycine hydroxymethyltransferase, EC 2.1.2.1
   H2O + Glycine + 5-10-Methylenetetrahydrofolate <-> L-Serine + Tetrahydrofolate  (cytosol)
   Genes: peg.1293

14. dihydrolipoylprotein:NAD+ oxidoreductase, EC 1.8.1.4
   NAD + Dihydrolipolprotein <-> NADH + H+ + Lipoylprotein  (cytosol)
   Genes: (peg.2042) or (peg.2042 and peg.595) or (peg.835)

15. glycine:lipoylprotein oxidoreductase (decarboxylating and, EC 1.4.4.2
   Glycine + H+ + Lipoylprotein -> CO2 + S-Aminomethyldihydrolipoylprotein  (cytosol)
   Genes: peg.595

Genes: peg.179, peg.72, peg.2563, peg.2649, peg.2705, peg.166, peg.1216, peg.1722, peg.1723, peg.2655, peg.241, peg.1449, peg.2598, peg.1163, peg.2042, peg.242, peg.1293, peg.595, peg.2304, peg.835, AUTOCOMPLETION